Cytoskeleton organisation > cytoskeleton-plasma membrane-cell wall interface > microtubule - plasma membrane linkage regulator (IQD13)
Solanum lycopersicum, MapMan bin assignment (PLAZA 5.0)

Identifier: 20.6.2
Parent bin: Cytoskeleton organisation > cytoskeleton-plasma membrane-cell wall interface

Genes assigned to this bin (2):
- LOC101245954 (SUN family protein SUN17)
- LOC101253107 (IQ domain-containing protein)
